Organism: Brassica oleracea
Source: MapMan bin assignment (PLAZA 5.0)

Genes assigned to this bin (1):
- BolC7t44926H

MapMan bin: Chromatin organisation > DNA methylation > RNA-directed DNA methylation (RdDM) pathway > stabilization factor (SGS3)
Identifier: 12.5.1.3
Parent bin: Chromatin organisation > DNA methylation > RNA-directed DNA methylation (RdDM) pathway
